Organism: Triticum aestivum
Source: MapMan bin assignment (PLAZA 5.0)

Genes assigned to this bin (12):
- LOC123077433 (ATP-dependent 6-phosphofructokinase 6)
- LOC543430 (ATP-dependent 6-phosphofructokinase 6)
- LOC123150267 (ATP-dependent 6-phosphofructokinase 6-like)
- LOC123079080 (ATP-dependent 6-phosphofructokinase 6)
- LOC123155616 (ATP-dependent 6-phosphofructokinase 6-like)
- LOC123182687 (ATP-dependent 6-phosphofructokinase 6)
- LOC123060374 (ATP-dependent 6-phosphofructokinase 6)
- LOC123061968 (ATP-dependent 6-phosphofructokinase 6)
- LOC123068905 (ATP-dependent 6-phosphofructokinase 6)
- LOC123063668 (ATP-dependent 6-phosphofructokinase 6)
- LOC123070666 (ATP-dependent 6-phosphofructokinase 6-like)
- LOC123140845 (ATP-dependent 6-phosphofructokinase 6)

MapMan bin: Cellular respiration > glycolysis > cytosolic glycolysis > phosphofructokinase activities > ATP-dependent phosphofructokinase
Identifier: 2.1.1.1.1
Parent bin: Cellular respiration > glycolysis > cytosolic glycolysis > phosphofructokinase activities
